Carbohydrate-active enzymes of one genome, by CAZy family (locus or protein name [GenBank protein]).
Glycoside Hydrolases (GH) in 6 proteins; GlycosylTransferases (GT) in 28 proteins; Carbohydrate Esterases (CE) in 3 proteins; Carbohydrate-Binding Modules (CBM) in 4 proteins

GH32 (1): VKN77_02925 [WRL73581.1]
GH73 (1): VKN77_05410 [WRL74054.1]
GH77 (1): VKN77_00885 (MalQ) [WRL73187.1]
GH191 (1): VKN77_10890 [WRL74224.1]
GT1 (1): VKN77_05220 [WRL74016.1]
GT2 (4): VKN77_02970 [WRL73590.1]; VKN77_05210 [WRL74014.1]; VKN77_02160 [WRL73435.1]; VKN77_11080 [WRL72837.1]
GT4 (4): VKN77_05995 [WRL74169.1]; VKN77_05975 [WRL74166.1]; VKN77_02950 [WRL73586.1]; VKN77_02955 [WRL73587.1]
GT4+CE4 (1): VKN77_03500 [WRL73693.1]
GT5 (1): VKN77_00860 [WRL73182.1]
GT9 (5): VKN77_02975 [WRL73591.1]; VKN77_11085 [WRL72838.1]; VKN77_01520 [WRL73308.1]; VKN77_11090 [WRL72839.1]; VKN77_11100 [WRL72841.1]
GT19 (1): VKN77_11335 (LpxB) [WRL72884.1]
GT28 (1): VKN77_09490 (MurG) [WRL72543.1]
GT30 (1): VKN77_05550 (TrmB) [WRL74082.1]
GT35 (1): VKN77_00880 [WRL73186.1]
GT51 (2): VKN77_11245 (PbpC) [WRL72866.1]; VKN77_11000 [WRL72821.1]
GT56 (1): VKN77_05965 [WRL74164.1]
GT101 (1): VKN77_02980 [WRL73592.1]
GT104 (1): VKN77_00130 (EarP) [WRL73040.1]
GT119 (2): VKN77_07145 [WRL72125.1]; VKN77_01750 (RodA) [WRL73354.1]
GT121 (1): VKN77_02945 [WRL73585.1]
CE9 (1): VKN77_02415 (NagA) [WRL73482.1]
CE11 (1): VKN77_11315 (LpxC) [WRL72880.1]
CBM48+GH13 (2): VKN77_00875 (GlgB) [WRL73185.1]; VKN77_00560 [WRL73123.1]
CBM50 (1): VKN77_09765 [WRL72596.1]
CBM50+CBM50 (1): VKN77_10775 [WRL72777.1]

The entry described above is Fusobacterium polymorphum 149A.